Protein biosynthesis > organelle machinery > mitochondrial ribosome > large ribosomal subunit proteome > component mtRPL3
Cucumis sativus L., MapMan bin assignment (PLAZA 5.0)

Identifier: 17.7.1.1.4
Parent bin: Protein biosynthesis > organelle machinery > mitochondrial ribosome > large ribosomal subunit proteome

Genes assigned to this bin (1):
- CsaV3_3G015540
